AGORA2 Neisseria flavescens NRL30031 H210: ROS detoxification
Organism: Neisseria flavescens NRL30031 H210
3 reactions and 7 genes.
Reactions are grouped by the subsystem they have in other AGORA2 strains.

1. Superoxide Dismutase, EC 1.15.1.1
   2 proton + 2 superoxide → Hydrogen peroxide + O2  (cytoplasm)
   Genes: NEIFLAOT_RS00815

2. hydrogen peroxide reductase (thioredoxin), EC 1.11.1.7
   Hydrogen peroxide + Reduced thioredoxin → 2 Water + Oxidized thioredoxin  (cytoplasm)
   Genes: FAH67_RS09040 or FAH67_RS09320 or FAH67_RS11145 or NEIFLAOT_RS08275

3. Hydrogen-Peroxide:Hydrogen-Peroxide Oxidoreductase Ec:1.11.1.6
   2 Hydrogen peroxide → 2 Water + O2  (cytoplasm)
   Genes: NEIFLAOT_RS04905 or katA or NEIFLAOT_RS04905 or katA